EMBL GEMs Acidovorax valerianellae DSM 16619: Phosphate and sulfur
Organism: Acidovorax valerianellae DSM 16619
7 reactions and 1 gene.
The model file names no subsystems; reactions are grouped by the subsystem or pathway that their identifiers have in BiGG, VMH, KEGG or MetaCyc, so a group may be only a fragment of its pathway.

1. FMN dependent monooxygenase  ethanesulfonate (FDMO1)
   O2 + Ethanesulfonate + Flavin mononucleotide reduced -> Acetaldehyde + FMN + H+ + H2O + Sulfite  (cytosol)
   Genes: WP_092743720.1

2. FmnRD dependent monooxygenase  methanesulfonate (FDMO_1)
   Methanesulfonate + O2 + Flavin mononucleotide reduced -> Formaldehyde + FMN + H+ + H2O + Sulfite  (cytosol)
   Genes: WP_092743720.1

3. FMN dependent monooxygenase  butanesulfonate (FDMO2_1)
   O2 + Butanesulfonate + Flavin mononucleotide reduced -> Butanal + FMN + H+ + H2O + Sulfite  (cytosol)
   Genes: WP_092743720.1

4. FMN dependent monooxygenase  hexanesulfonate (FDMO3_1)
   O2 + Flavin mononucleotide reduced + Hexanesulfonate -> FMN + H+ + H2O + Sulfite + Hexanal  (cytosol)
   Genes: WP_092743720.1

5. FMN dependent monooxygenase  taurine (FDMO4_1)
   O2 + Taurine + Flavin mononucleotide reduced -> FMN + H+ + H2O + Sulfite + Aminoacetaldehyde  (cytosol)
   Genes: WP_092743720.1

6. FMN dependent monooxygenase  sulfoacetate (FDMO5_1)
   O2 + Flavin mononucleotide reduced + Sulfoacetate -> FMN + Glyoxylate + H+ + H2O + Sulfite  (cytosol)
   Genes: WP_092743720.1

7. FMN dependent monooxygenase  isethionate (FDMO6_1)
   O2 + Flavin mononucleotide reduced + Isethionate -> FMN + Glycolaldehyde + H+ + H2O + Sulfite  (cytosol)
   Genes: WP_092743720.1